# Solute transport > carrier-mediated transport > ZIP family > metal cation transporter (IAR)

Organism: Malus domestica
Source: MapMan bin assignment (PLAZA 5.0)

Genes assigned to this bin (2):
- MD13G1015600
- MD16G1013100

Identifier: 24.2.11.3
Parent bin: Solute transport > carrier-mediated transport > ZIP family
